Organism: Citrus sinensis
Source: SweetorangeCyc enzyme list, placed on PMN pathways by enzyme name (computationally predicted pathway/genome database)

Reaction steps:
1. α-D-galactopyranose + ATP => H+ + α-D-galactose 1-phosphate + ADP (EC 2.7.1.6)
   enzyme: galactokinase, encoded by ORANGE1.1G010850M.G, ORANGE1.1G048621M.G
2. H+ + α-D-galactose 1-phosphate + UTP => UDP-α-D-galactose + diphosphate (EC 2.7.7.10, 2.7.7.64)
   enzyme: UDP-galactose pyrophosphorylase, encoded by ORANGE1.1G006297M.G, ORANGE1.1G018769M.G
3. UDP-α-D-galactose <=> UDP-α-D-glucose (EC 5.1.3.2)
   enzyme: UDP-glucose 4-epimerase, encoded by ORANGE1.1G015746M.G, ORANGE1.1G010850M.G, ORANGE1.1G048621M.G, ORANGE1.1G017751M.G, ORANGE1.1G040584M.G, ORANGE1.1G026752M.G, ORANGE1.1G019795M.G

Genes (9): ORANGE1.1G010850M.G, ORANGE1.1G048621M.G, ORANGE1.1G006297M.G, ORANGE1.1G018769M.G, ORANGE1.1G015746M.G, ORANGE1.1G017751M.G, ORANGE1.1G040584M.G, ORANGE1.1G026752M.G, ORANGE1.1G019795M.G

Pathway name: D-galactose detoxification

Identifier: PWY-3821
Synonyms: UDP-D-galatose biosynthesis (from D-galactose)
Pathway class: Detoxification
Linked pathways: UDP-α-D-glucose -> UDP-α-D-xylose biosynthesis -> sucrose biosynthesis I (from photosynthesis)
Evidence in the reference record: computational

Summary (from the reference record of this pathway):
Even at low concentrations, free galactose and its derivatives are toxic to plants. This has been shown to be due to the inhibition of incorporation of glucose into cellulose, which in turns results in an inhibition of elongation of growth. However the molecular basis galactose toxicity is unclear. Feeding inhibitory concentrations of external galactose to intact roots is linked to an increase in galactose-1-phosphate but a decrease of UDP-galactose. It was shown that galactose-1-phosphate can act as a competitive inhibitor of UTP:glucose-1-phosphate uridyl transferase thereby inhibiting the formation of UDP-glucose, a precursor of cellulose biosynthesis (note that it was subsequently argued that the concentration of galactose-1-phosphate used in the experiment is unlikely to be physiological [PMID 9225860]. Other studies using galactose-resistant cell lines offered UDP-galactose as the main toxic metabolite (resistant lines were characterized by increased levels of UDP-galactose-4-epimerase). Irrespective of the exact mode of toxicity, plants must exercise a tight control over the levels of free galactose and its phosphorylated derivatives. Although galactose degradation is often understood to occur via the transfer of the UDP moiety of UDP-glucose to galactose-1-phosphate to form UDP-galactose (Leloir pathway, see galactose degradation I (Leloir pathway)), the degradation of galactose has also been shown in plants to occur via the conversion of galactose-1-phosphate to UDP-galactose by an uridyltransferase using UTP as uridine diphosphate source. The uridylation of galactose-1-phosphate is followed by the epimerization of UDP-galactose into UDP-glucose which is thought to play a central role as 'branch point' metabolite (formation of glucose-1-phosphate for energy needs, synthesis of transportable sucrose, or cell-wall synthesis in developing seedlings).
